Organism: Pontibacillus chungwhensis BH030062. Proteins placed by automatic annotation (unreviewed entries).

Sub-pathway: menaquinol from 1,4-dihydroxy-2-naphthoate
Step 1 of 2: 1,4-dihydroxy-2-naphthoate polyprenyltransferase (EC 2.5.1.74). Genes: menA (N780_18995, A0A0A2UUW4)
  an all-trans-polyprenyl diphosphate + 1,4-dihydroxy-2-naphthoate + H(+) = a 2-demethylmenaquinol + CO2 + diphosphate [RHEA:26478]
Step 2 of 2: demethylmenaquinone methyltransferase (EC 2.1.1.163). Genes: menG (N780_12540, A0A0A2UYX2)
  a 2-demethylmenaquinol + S-adenosyl-L-methionine = a menaquinol + S-adenosyl-L-homocysteine + H(+) [RHEA:42640]

Not placed at a step:
Member: o-succinylbenzoate--CoA ligase (EC 6.2.1.26). Genes: menE (N780_19020, A0A0A2UUX0)
  2-succinylbenzoate + ATP + CoA = 2-succinylbenzoyl-CoA + AMP + diphosphate [RHEA:17009]
Member: isochorismate synthase (EC 5.4.4.2). Genes: menF (N780_19000, A0A0A2VDI1)
  chorismate = isochorismate [RHEA:18985]
Member: 2-succinyl-5-enolpyruvyl-6-hydroxy-3-cyclohexene-1-carboxylic-acid synthase (EC 2.2.1.9). Genes: menD (N780_19005, A0A0A2UYV6)
  isochorismate + 2-oxoglutarate + H(+) = 5-enolpyruvoyl-6-hydroxy-2-succinyl-cyclohex-3-ene-1-carboxylate + CO2 [RHEA:25593]
Member: 2-succinyl-6-hydroxy-2,4-cyclohexadiene-1-carboxylate synthase (EC 4.2.99.20). Genes: menH (N780_19010, A0A0A2UTS4)
  5-enolpyruvoyl-6-hydroxy-2-succinyl-cyclohex-3-ene-1-carboxylate = (1R,6R)-6-hydroxy-2-succinyl-cyclohexa-2,4-diene-1-carboxylate + pyruvate [RHEA:25597]
Member: 1,4-dihydroxy-2-naphthoyl-CoA synthase (EC 4.1.3.36). Genes: menB (N780_19015, A0A0A2UY60)
  2-succinylbenzoyl-CoA + H(+) = 1,4-dihydroxy-2-naphthoyl-CoA + H2O [RHEA:26562]
Other members. Genes: N780_19025 (A0A0A2VDI6)

Pathway: menaquinone biosynthesis (quinol/quinone metabolism) in Pontibacillus chungwhensis BH030062.
